Organism: Paenirhizobium naphthalenivorans. Proteins placed by automatic annotation (unreviewed entries).

Member: preQ1 synthase (EC 1.7.1.13). Genes: queF (RNA01_09210, A0A512HEV8)
  7-aminomethyl-7-carbaguanine + 2 NADP(+) = 7-cyano-7-carbaguanine + 2 NADPH + 3 H(+) [RHEA:13409]
Member: tRNA-guanosine(34) preQ1 transglycosylase (EC 2.4.2.29). Genes: tgt (RNA01_02750, A0A512HD17)
  7-aminomethyl-7-carbaguanine + guanosine(34) in tRNA = 7-aminomethyl-7-carbaguanosine(34) in tRNA + guanine [RHEA:24104]
Member: S-adenosylmethionine:tRNA ribosyltransferase-isomerase (EC 2.4.99.17). Genes: queA (RNA01_02740, A0A512HD11)
  7-aminomethyl-7-carbaguanosine(34) in tRNA + S-adenosyl-L-methionine = epoxyqueuosine(34) in tRNA + adenine + L-methionine + 2 H(+) [RHEA:32155]
Member: epoxyqueuosine reductase (EC 1.17.99.6). Genes: queG (RNA01_06430, A0A512HE29)
  epoxyqueuosine(34) in tRNA + AH2 = queuosine(34) in tRNA + A + H2O [RHEA:32159]

Pathway: tRNA-queuosine biosynthesis (trna modification) in Paenirhizobium naphthalenivorans.
